Tyrosine metabolism in Rhizobium rubi NBRC 13261
Subsystem of EMBL GEMs Rhizobium rubi NBRC 13261, a genome-scale metabolic model of Rhizobium rubi NBRC 13261. It holds 3 reactions and 1 gene.
The model file names no subsystems; reactions are grouped by the subsystem or pathway that their identifiers have in BiGG, VMH, KEGG or MetaCyc, so a group may be only a fragment of its pathway.

- H2O + NAD+ + 2-Hydroxy-5-carboxymethylmuconate-Semialdehyde → 2 H+ + NADH + 5-Carboxymethyl-2-hydroxymuconate in the cytosol. 4 carboxy 2 hydroxymuconate 6 semialdehyde dehydrogenase (EC 1.2.1.60), no gene assigned.
- 2-Hydroxyhepta-2-4-dienedioate ⇌ 2-Oxohept-3-ene-1,7-dioate in the cytosol. 2-hydroxyhepta-2,4-diene-1,7-dioate isomerase, encoded by WP_045229168.1.
- H2O + 2-Oxohept-3-ene-1,7-dioate → 2,4-Dihydroxyhept-2-enedioate in the cytosol. 2-oxo-hept-3-ene-1,7-dioate hydratase (EC 4.2.1.-), no gene assigned.